One subsystem of 2650157.13 (emmamglass/ProbioticsAndWomensHealth), a genome-scale metabolic model of Bacteroides zhangwenhongii: 7 reactions and 11 genes.
The model file names no subsystems; reactions are grouped by the subsystem or pathway that their identifiers have in BiGG, VMH, KEGG or MetaCyc, so a group may be only a fragment of its pathway.
Gene identifiers with a prefix, such as arf:AR1Y2_1010, appear to be sequence matches in KEGG and can belong to other species.

1. D-Chiro-Inositol:Nad+ Oxidoreductase, EC 1.1.1.18, 1.1.1.369
   (+)-chiro-inositol + NAD <=> (2R,3R,4S,5S,6R)-2,3,4,5,6-pentahydroxycyclohexanone + NADH + H+  (cytosol)
   Genes: arf:AR1Y2_1010 or saci:Sinac_5086 or plh:VT85_08435 or pdi:BDI_1154

2. 1D-myo-Inositol 1-phosphate phosphohydrolase, EC 3.1.3.25
   Inositol 1-phosphate + H2O => Phosphate + L-Inositol  (cytosol)
   Genes: bth:BT_2801

3. 1D-myo-Inositol 4-phosphate phosphohydrolase, EC 3.1.3.25
   Inositol 4-phosphate + H2O => Phosphate + L-Inositol  (cytosol)
   Genes: bth:BT_2801

4. Inositol-1,3,4,5-Tetrakisphosphate 3-Phosphatase, EC 3.1.3.62
   Inositol 1,3,4,5-tetrakisphosphate + H2O <=> Ins(1,4,5)P3 + Phosphate  (cytosol)
   Genes: fmo:C4N19_07540

5. scyllo-inositol:NADP+ oxidoreductase, EC 1.1.1.-, 1.1.1.371
   scyllo-Inositol + NADP <=> NADPH + H+ + 2-Inosose  (cytosol)
   Genes: cml:BN424_705 or salx:SALLE_v1c05310

6. Scyllo-Inositol:Nad+ Oxidoreductase, EC 1.1.1.-, 1.1.1.370
   scyllo-Inositol + NAD <=> NADH + H+ + 2-Inosose  (cytosol)
   Genes: psac:PSM36_1243 or xyl:ET495_07535

7. 2,4,6/3,5-Pentahydroxycyclohexanone hydro-lyase, EC 4.2.1.44
   2-Inosose => DKDI + H2O  (cytosol)
   Genes: tez:BKM78_09430

Genes: arf:AR1Y2_1010, saci:Sinac_5086, plh:VT85_08435, pdi:BDI_1154, bth:BT_2801, fmo:C4N19_07540, cml:BN424_705, salx:SALLE_v1c05310, psac:PSM36_1243, xyl:ET495_07535, tez:BKM78_09430

Subsystem: Inositol phosphate metabolism